Hydrogen sulfide biosynthesis in Smittium culicis

Class: Sulfur metabolism. Proteins placed by automatic annotation (unreviewed entries).

Sub-pathway: sulfite from sulfate
Step 2 of 3: adenylyl-sulfate kinase (EC 2.7.1.25). Genes: AYI70_g2435 (A0A1R1Y8L1), AYI69_g3055 (A0A1R1YKV1)
  adenosine 5'-phosphosulfate + ATP = 3'-phosphoadenylyl sulfate + ADP + H(+) [RHEA:24152]
